Aminobenzoate degradation - Sphingobacterium multivorum
KEGG pathway smui00627
Organism: Sphingobacterium multivorum (Prokaryotes > Bacteria > Bacteroidota > Sphingobacterium)
Genes are placed on KEGG's reference pathway by orthology. The organism may not use every step.
Class: Metabolism > Xenobiotics biodegradation and metabolism

Reactions:
  Benzoyl phosphate => Benzoate. Benzoyl phosphate + H2O <=> Benzoate + Orthophosphate (R01421, EC 3.6.1.7). Catalysed by acylphosphatase: I6J00_19160.
  Phenol => 4-Hydroxybenzoate. 4-Hydroxybenzoate <=> Phenol + CO2 (R01238, EC 4.1.1.61). Catalysed by flavin prenyltransferase: I6J00_07770.
